A KEGG organism pathway
Organism: Streptomyces changanensis (Prokaryotes > Bacteria > Actinomycetota > Streptomyces)
Derived from the reference map by orthology, which does not show that the pathway is active here.

Interactions and regulation (reference wiring, genes placed by orthology):
  Key: -> activation, -| inhibition, => induced expression, =| repressed expression, --- binding, -+- dissociation, ..> indirect effect, -/- lost interaction, ... state change.
  bla -| beta-Lactam antibiotics
  beta-Lactam antibiotics -| NRO40_19320 [mrcA]; mrdA; NRO40_07070 [ftsI]
  beta-Lactam antibiotics -> NRO40_19510 [oppA] group (NRO40_19510 [oppA], NRO40_19515 [oppB], NRO40_19520 [oppC], NRO40_19525 [oppD], NRO40_19530 [oppF], NRO40_21295 [oppF]) (indirect effect)
  beta-Lactam antibiotics -> NRO40_02940 [blaR1]/NRO40_23285 [blaR1]
  NRO40_19510 [oppA] group -> NRO40_10130 [nagZ]/NRO40_20080 [nagZ] (indirect effect)

Genes:
  NRO40_10130: glycoside hydrolase family 3 protein [K01207; EC 3.2.1.52]
  NRO40_20080: glycoside hydrolase family 3 protein [K01207; EC 3.2.1.52]
  NRO40_19510: ABC transporter substrate-binding protein [K15580]
  NRO40_19515: ABC transporter permease [K15581]
  NRO40_19520: ABC transporter permease [K15582]
  NRO40_19525: ABC transporter ATP-binding protein [K15583]
  NRO40_19530: dipeptide ABC transporter ATP-binding protein [K10823]
  NRO40_21295: dipeptide/oligopeptide/nickel ABC transporter ATP-binding protein [K10823]
  NRO40_02940: M56 family metallopeptidase [K02172]
  NRO40_23285: M56 family metallopeptidase [K02172]
  bla (NRO40_24165): class A beta-lactamase [K17836; EC 3.5.2.6]
  bla (NRO40_27550): class A beta-lactamase [K17836; EC 3.5.2.6]
  NRO40_19320: penicillin-binding protein [K05366; EC 2.4.99.28, 3.4.16.4]
  mrdA (NRO40_09430): penicillin-binding protein 2 [K05515; EC 3.4.16.4]
  NRO40_07070: penicillin-binding protein 2 [K03587; EC 3.4.16.4]

The pathway described above: beta-Lactam resistance - Streptomyces changanensis
KEGG pathway schg01501
Class: Human Diseases > Drug resistance: antimicrobial
